Organism: Sedimentisphaera cyanobacteriorum. Proteins placed by automatic annotation (unreviewed entries).

Sub-pathway: 2-dehydro-3-deoxy-D-gluconate from pectin
Step 4 of 5: 5-dehydro-4-deoxy-D-glucuronate isomerase (EC 5.3.1.17). Genes: kduI (L21SP3_00432, A0A1Q2HN08)
  5-dehydro-4-deoxy-D-glucuronate = 3-deoxy-D-glycero-2,5-hexodiulosonate [RHEA:23896]

Pathway: pectin degradation (glycan metabolism) in Sedimentisphaera cyanobacteriorum.
